One subsystem of EMBL GEMs Cesiribacter andamanensis AMV16, a genome-scale metabolic model of Cesiribacter andamanensis AMV16: 20 reactions and 21 genes.
The model file names no subsystems; reactions are grouped by the subsystem or pathway that their identifiers have in BiGG, VMH, KEGG or MetaCyc, so a group may be only a fragment of its pathway.

1. 3-deoxy-D-arabino-heptulosonate 7-phosphate synthetase, EC 2.5.1.54
   D-Erythrose 4-phosphate + H2O + Phosphoenolpyruvate => 2-Dehydro-3-deoxy-D-arabino-heptonate 7-phosphate + Phosphate  (cytosol)
   Genes: WP_009196141.1 or WP_009197499.1

2. 3-dehydroquinate synthase, EC 4.2.3.4
   2-Dehydro-3-deoxy-D-arabino-heptonate 7-phosphate => 3-Dehydroquinate + Phosphate  (cytosol)
   Genes: WP_009193687.1 or WP_009196140.1

3. 3-dehydroquinate dehydratase, irreversible, EC 4.2.1.10
   3-Dehydroquinate => 3-Dehydroshikimate + H2O  (cytosol)
   Genes: WP_009196726.1

4. Shikimate dehydrogenase, EC 1.1.1.282
   3-Dehydroshikimate + H+ + NADPH <=> NADP+ + Shikimate  (cytosol)
   Genes: WP_009195434.1

5. Shikimate kinase, EC 2.7.1.71
   ATP + Shikimate => ADP + H+ + Shikimate 5-phosphate  (cytosol)
   Genes: WP_009193687.1

6. 3-phosphoshikimate 1-carboxyvinyltransferase, EC 2.5.1.19
   Phosphoenolpyruvate + Shikimate 5-phosphate <=> 5-O-(1-Carboxyvinyl)-3-phosphoshikimate + Phosphate  (cytosol)
   Genes: WP_083879792.1

7. Chorismate synthase, EC 4.2.3.5
   5-O-(1-Carboxyvinyl)-3-phosphoshikimate => Chorismate + Phosphate  (cytosol)
   Genes: WP_009195586.1

8. Anthranilate synthase, EC 4.1.3.27
   Chorismate + L-Glutamine => Anthranilate + L-Glutamate + H+ + Pyruvate  (cytosol)
   Genes: WP_009194491.1 or WP_009194759.1 or WP_009196587.1

9. Anthranilate phosphoribosyltransferase, EC 2.4.2.18
   Anthranilate + 5-Phospho-alpha-D-ribose 1-diphosphate => Diphosphate + N-(5-Phospho-D-ribosyl)anthranilate  (cytosol)
   Genes: WP_009194491.1 or WP_009196587.1

10. Phosphoribosylanthranilate isomerase (irreversible), EC 5.3.1.24
   N-(5-Phospho-D-ribosyl)anthranilate => 1-(2-Carboxyphenylamino)-1-deoxy-D-ribulose 5-phosphate  (cytosol)
   Genes: WP_040398499.1

11. Indole-3-glycerol-phosphate synthase, EC 4.1.1.48
   1-(2-Carboxyphenylamino)-1-deoxy-D-ribulose 5-phosphate + H+ => C'-(3-Indolyl)-glycerol 3-phosphate + CO2 + H2O  (cytosol)
   Genes: WP_009197503.1

12. Tryptophan synthase (indoleglycerol phosphate), EC 4.2.1.20
   C'-(3-Indolyl)-glycerol 3-phosphate + L-Serine => Glyceraldehyde 3-phosphate + H2O + L-Tryptophan  (cytosol)
   Genes: WP_009197500.1 or (WP_009197500.1 and WP_040398497.1)

13. Tryptophan synthase (indoleglycerol phosphate), EC 4.2.1.20
   C'-(3-Indolyl)-glycerol 3-phosphate => Glyceraldehyde 3-phosphate + Indole  (cytosol)
   Genes: WP_009197500.1

14. Tryptophan synthase (indole), EC 4.2.1.20
   Indole + L-Serine => H2O + L-Tryptophan  (cytosol)
   Genes: WP_040398497.1

15. Phenylalanine transaminase, EC 2.6.1.9
   2-Oxoglutarate + L-Phenylalanine <=> L-Glutamate + Phenylpyruvate  (cytosol)
   Genes: WP_009193628.1 or WP_009195391.1 or WP_009196220.1 or WP_009196221.1

16. Tyrosine transaminase, EC 2.6.1.1, 2.6.1.5, 2.6.1.57
   2-Oxoglutarate + L-Tyrosine <=> 3-(4-Hydroxyphenyl)pyruvate + L-Glutamate  (cytosol)
   Genes: WP_009193628.1 or WP_009195391.1 or WP_009196221.1

17. Chorismate mutase, EC 5.4.99.5
   Chorismate => Prephenate  (cytosol)
   Genes: WP_009196141.1 or WP_009196935.1 or WP_009197499.1

18. Prephenate dehydrogenase, EC 1.3.1.12
   NAD+ + Prephenate => 3-(4-Hydroxyphenyl)pyruvate + CO2 + NADH  (cytosol)
   Genes: WP_009197411.1

19. Prephenate dehydratase, EC 4.2.1.91
   H+ + Prephenate => CO2 + H2O + Phenylpyruvate  (cytosol)
   Genes: WP_009196935.1

20. Indole 3 pyruvate decarboxylase, EC 4.1.1.74
   H+ + Indolepyruvate <=> CO2 + Indole 3 acetaldehyde  (cytosol)

Genes: WP_009194491.1, WP_009196587.1, WP_009194759.1, WP_009196141.1, WP_009196935.1, WP_009197499.1, WP_009195586.1, WP_009193687.1, WP_009196140.1, WP_009196726.1, WP_009197503.1, WP_009193628.1, WP_009195391.1, WP_009196220.1, WP_009196221.1, WP_009197411.1, WP_040398499.1, WP_083879792.1, WP_009195434.1, WP_009197500.1, WP_040398497.1

Subsystem: Tyrosine, Tryptophan, and Phenylalanine Metabolism